Valine, leucine and isoleucine degradation - Rhodococcus triatomae
KEGG pathway rtm00280
Organism: Rhodococcus triatomae (Prokaryotes > Bacteria > Actinomycetota > Rhodococcus)
Genes are placed on KEGG's reference pathway by orthology. The organism may not use every step.
Class: Metabolism > Amino acid metabolism

Propanoyl-CoA metabolism, propanoyl-CoA => succinyl-CoA (module M00741, complete in this genome)
(1) Propanoyl-CoA => (S)-Methylmalonyl-CoA. ATP + Propanoyl-CoA + HCO3- <=> ADP + Orthophosphate + (S)-Methylmalonyl-CoA (R01859, EC 6.4.1.3). Catalysed by acetyl-CoA/propionyl-CoA/long-chain acyl-CoA carboxylase, biotin carboxylase, biotin carboxyl carrier protein: G4H71_17605; acetyl-CoA/propionyl-CoA carboxylase carboxyl transferase subunit: G4H71_01325; propionyl-CoA/long-chain acyl-CoA carboxylase carboxyl transferase subunit: G4H71_17650; acyl-CoA carboxylase epsilon subunit: G4H71_17645.
(2) (S)-Methylmalonyl-CoA <=> (R)-Methylmalonyl-CoA. (R)-Methylmalonyl-CoA <=> (S)-Methylmalonyl-CoA (R02765, EC 5.1.99.1). Catalysed by methylmalonyl-CoA/ethylmalonyl-CoA epimerase: mce (G4H71_02415).
(3) (R)-Methylmalonyl-CoA <=> Succinyl-CoA (R00833, EC 5.4.99.2). Catalysed by methylmalonyl-CoA mutase: mutA (G4H71_21290), scpA (G4H71_21295).

Leucine degradation, leucine => acetoacetate + acetyl-CoA (module M00036, partly present)
(1) L-Leucine <=> 4-Methyl-2-oxopentanoate. L-Leucine + 2-Oxoglutarate <=> 4-Methyl-2-oxopentanoate + L-Glutamate (R01090, EC 2.6.1.42). Catalysed by branched-chain amino acid aminotransferase: G4H71_01120, G4H71_13960.
(2) 4-Methyl-2-oxopentanoate + Enzyme N6-(lipoyl)lysine => [Dihydrolipoyllysine-residue (2-methylpropanoyl)transferase] S-(3-methylbutanoyl)dihydrolipoyllysine. Reaction R07601 then R07602. No gene is listed for this step.
(3) [Dihydrolipoyllysine-residue (2-methylpropanoyl)transferase] S-(3-methylbutanoyl)dihydrolipoyllysine => 3-Methylbutanoyl-CoA + Enzyme N6-(dihydrolipoyl)lysine. Reaction R04097. No gene is listed for this step.
(4) Enzyme N6-(dihydrolipoyl)lysine => Enzyme N6-(lipoyl)lysine. Enzyme N6-(dihydrolipoyl)lysine + NAD+ <=> Enzyme N6-(lipoyl)lysine + NADH + H+ (R07618, EC 1.8.1.4). Catalysed by dihydrolipoyl dehydrogenase: lpdA (G4H71_14930).
(5) From the product of step 3: 3-Methylbutanoyl-CoA => 3-Methylcrotonyl-CoA. 3-Methylbutanoyl-CoA + FAD <=> 3-Methylcrotonyl-CoA + FADH2 (R04095, EC 1.3.8.7). Catalysed by acyl-CoA dehydrogenase: G4H71_08395, G4H71_10745, G4H71_10760, G4H71_12005, G4H71_12055, G4H71_16140, G4H71_18200.
(6) 3-Methylcrotonyl-CoA => 3-Methylglutaconyl-CoA. ATP + 3-Methylcrotonyl-CoA + HCO3- <=> ADP + Orthophosphate + 3-Methylglutaconyl-CoA (R04138, EC 6.4.1.4). Catalysed by 3-methylcrotonyl-CoA carboxylase alpha subunit: G4H71_16435; 3-methylcrotonyl-CoA carboxylase beta subunit: G4H71_16430.
(7) 3-Methylglutaconyl-CoA <=> (S)-3-Hydroxy-3-methylglutaryl-CoA. Reaction R02085. No gene is listed for this step.
(8) (S)-3-Hydroxy-3-methylglutaryl-CoA => Acetoacetate. Reaction R01360. No gene is listed for this step.

Further reactions
- (S)-2-Methylbutanoyl-CoA => 2-Methylbut-2-enoyl-CoA. (S)-2-Methylbutanoyl-CoA + Acceptor <=> 2-Methylbut-2-enoyl-CoA + Reduced acceptor (R03172, EC 1.3.8.5, 1.3.8.7). Catalysed by acyl-CoA dehydrogenase: G4H71_08395, G4H71_10745, G4H71_10760, G4H71_12005, G4H71_12055, G4H71_16140, G4H71_18200; short-chain 2-methylacyl-CoA dehydrogenase: G4H71_16440.
- 2-Methylbut-2-enoyl-CoA => (2S,3S)-3-Hydroxy-2-methylbutanoyl-CoA. (2S,3S)-3-Hydroxy-2-methylbutanoyl-CoA <=> 2-Methylbut-2-enoyl-CoA + H2O (R04204, EC 4.2.1.17). Catalysed by enoyl-CoA hydratase: G4H71_02665, G4H71_18600; 3-hydroxyacyl-CoA dehydrogenase / enoyl-CoA hydratase / 3-hydroxybutyryl-CoA epimerase: G4H71_08560, G4H71_16525.
- (2S,3S)-3-Hydroxy-2-methylbutanoyl-CoA <=> 2-Methylacetoacetyl-CoA. (2S,3S)-3-Hydroxy-2-methylbutanoyl-CoA + NAD+ <=> 2-Methylacetoacetyl-CoA + NADH + H+ (R04203, EC 1.1.1.35). Catalysed by 3-hydroxyacyl-CoA dehydrogenase / enoyl-CoA hydratase / 3-hydroxybutyryl-CoA epimerase: G4H71_08560, G4H71_16525.
- 2-Methylacetoacetyl-CoA => Propanoyl-CoA + Acetyl-CoA. Propanoyl-CoA + Acetyl-CoA <=> CoA + 2-Methylacetoacetyl-CoA (R00927, EC 2.3.1.16). Catalysed by acetyl-CoA acyltransferase: G4H71_04545, G4H71_07050, G4H71_07275, G4H71_12110, G4H71_12300, G4H71_13975, G4H71_20460.
- Acetyl-CoA <=> Acetoacetyl-CoA. 2 Acetyl-CoA <=> CoA + Acetoacetyl-CoA (R00238, EC 2.3.1.16, 2.3.1.9). Catalysed by acetyl-CoA C-acetyltransferase: G4H71_04545, G4H71_07050, G4H71_07275, G4H71_02410, G4H71_03330, G4H71_04370, G4H71_07025, G4H71_08565, G4H71_10520, G4H71_12155, G4H71_12220, G4H71_12865, G4H71_16520; acetyl-CoA acyltransferase: G4H71_04545, G4H71_07050, G4H71_07275, G4H71_12110, G4H71_12300, G4H71_13975, G4H71_20460.
- 2-Methylpropanoyl-CoA => 2-Methylprop-2-enoyl-CoA. 2-Methylpropanoyl-CoA + Acceptor <=> 2-Methylprop-2-enoyl-CoA + Reduced acceptor (R02661, EC 1.3.8.5, 1.3.8.7). Catalysed by acyl-CoA dehydrogenase: G4H71_08395, G4H71_10745, G4H71_10760, G4H71_12005, G4H71_12055, G4H71_16140, G4H71_18200; short-chain 2-methylacyl-CoA dehydrogenase: G4H71_16440.
- 2-Methylprop-2-enoyl-CoA => (S)-3-Hydroxyisobutyryl-CoA. 2-Methylprop-2-enoyl-CoA + H2O <=> (S)-3-Hydroxyisobutyryl-CoA (R04224, EC 4.2.1.17). Catalysed by enoyl-CoA hydratase: G4H71_02665, G4H71_18600; 3-hydroxyacyl-CoA dehydrogenase / enoyl-CoA hydratase / 3-hydroxybutyryl-CoA epimerase: G4H71_08560, G4H71_16525.
- (S)-3-Hydroxyisobutyrate <=> (S)-Methylmalonate semialdehyde. (S)-3-Hydroxyisobutyrate + NAD+ <=> (S)-Methylmalonate semialdehyde + NADH + H+ (R05066, EC 1.1.1.31). Catalysed by 3-hydroxyisobutyrate dehydrogenase: mmsB (G4H71_02670).
- (S)-Methylmalonate semialdehyde => Methylmalonate. (S)-Methylmalonate semialdehyde + NAD+ + H2O <=> Methylmalonate + NADH + H+ (R03869, EC 1.2.1.3). Catalysed by aldehyde dehydrogenase (NAD+): G4H71_12775.
- 3-Methylcrotonyl-CoA <=> 3-Hydroxyisovaleryl-CoA. 3-Hydroxyisovaleryl-CoA <=> 3-Methylcrotonyl-CoA + H2O (R04137, EC 4.2.1.17). Catalysed by enoyl-CoA hydratase: G4H71_02665, G4H71_18600; 3-hydroxyacyl-CoA dehydrogenase / enoyl-CoA hydratase / 3-hydroxybutyryl-CoA epimerase: G4H71_08560, G4H71_16525.
- Acetoacetate => Acetoacetyl-CoA. ATP + Acetoacetate + CoA <=> AMP + Diphosphate + Acetoacetyl-CoA (R01357, EC 6.2.1.16). Catalysed by acetoacetyl-CoA synthetase: G4H71_16455.
- L-Valine <=> 3-Methyl-2-oxobutanoic acid. L-Valine + 2-Oxoglutarate <=> 3-Methyl-2-oxobutanoic acid + L-Glutamate (R01214, EC 2.6.1.42). Catalysed by branched-chain amino acid aminotransferase: G4H71_01120, G4H71_13960.
- 2-Methyl-3-oxopropanoate => Propanoyl-CoA. 2-Methyl-3-oxopropanoate + CoA + NAD+ <=> Propanoyl-CoA + CO2 + NADH + H+ (R00922, EC 1.2.1.27). Catalysed by malonate-semialdehyde dehydrogenase (acetylating) / methylmalonate-semialdehyde dehydrogenase: G4H71_02685.
- L-Isoleucine <=> (S)-3-Methyl-2-oxopentanoic acid. L-Isoleucine + 2-Oxoglutarate <=> (S)-3-Methyl-2-oxopentanoic acid + L-Glutamate (R02199, EC 2.6.1.42). Catalysed by branched-chain amino acid aminotransferase: G4H71_01120, G4H71_13960.

Modules complete in this genome
- Propanoyl-CoA metabolism, propanoyl-CoA => succinyl-CoA (M00741)
